L-valine biosynthesis in Sulfurirhabdus autotrophica

Class: Amino-acid biosynthesis. Proteins placed by automatic annotation (unreviewed entries).

Sub-pathway: L-valine from pyruvate
Step 1 of 4: acetolactate synthase (EC 2.2.1.6). Genes: EDC63_103189 (A0A4R3YAT4), EDC63_103188 (A0A4R3YAZ2)
  2 pyruvate + H(+) = (2S)-2-acetolactate + CO2 [RHEA:25249]
Step 2 of 4: ketol-acid reductoisomerase (NADP(+)) (EC 1.1.1.86); ketol-acid reductoisomerase [NAD(P)(+)] (EC 1.1.1.383). Genes: ilvC (EDC63_103187, A0A4R3Y9R5)
  (2R)-2,3-dihydroxy-3-methylbutanoate + NADP(+) = (2S)-2-acetolactate + NADPH + H(+) [RHEA:22068]
  (2R,3R)-2,3-dihydroxy-3-methylpentanoate + NADP(+) = (S)-2-ethyl-2-hydroxy-3-oxobutanoate + NADPH + H(+) [RHEA:13493]
Step 3 of 4: dihydroxy-acid dehydratase (EC 4.2.1.9). Genes: ilvD (EDC63_12815, A0A4V2W0U9)
  (2R)-2,3-dihydroxy-3-methylbutanoate = 3-methyl-2-oxobutanoate + H2O [RHEA:24809]
  (2R,3R)-2,3-dihydroxy-3-methylpentanoate = (S)-3-methyl-2-oxopentanoate + H2O [RHEA:27694]
Step 4 of 4: branched-chain-amino-acid transaminase (EC 2.6.1.42). Genes: ilvE (EDC63_10967, A0A4R3Y144)
  L-leucine + 2-oxoglutarate = 4-methyl-2-oxopentanoate + L-glutamate [RHEA:18321]
  L-valine + 2-oxoglutarate = 3-methyl-2-oxobutanoate + L-glutamate [RHEA:24813]
  L-isoleucine + 2-oxoglutarate = (S)-3-methyl-2-oxopentanoate + L-glutamate [RHEA:24801]
